Pathway: Fatty acid biosynthesis - Solanum tuberosum (potato)
KEGG pathway sot00061
Organism: Solanum tuberosum (potato) (Eukaryotes > Plants > Eudicots > Nightshade family)
Derived from the reference map by orthology, which does not show that the pathway is active here.
Class: Metabolism > Lipid metabolism

Fatty acid biosynthesis, elongation (module M00083, complete in this genome):
(1) Acetyl-[acyl-carrier protein] + Malonyl-[acyl-carrier protein] => Acetoacetyl-[acp]. Acetyl-[acyl-carrier protein] + Malonyl-[acyl-carrier protein] <=> Acetoacetyl-[acp] + CO2 + Acyl-carrier protein (R04355, EC 2.3.1.179). Catalysed by 3-oxoacyl-[acyl-carrier-protein] synthase II: 102605843, 102602484, 102605602, 102585413, 102590505, 102591472, 102602451.
(2) Acetoacetyl-[acp] <=> (3R)-3-Hydroxybutanoyl-[acyl-carrier protein]. (3R)-3-Hydroxybutanoyl-[acyl-carrier protein] + NADP+ <=> Acetoacetyl-[acp] + NADPH + H+ (R04533, EC 1.1.1.100). Catalysed by 3-oxoacyl-[acyl-carrier protein] reductase: 102580300, 102578766, 102587664, 102591367, PPS6 (102591690).
(3) (3R)-3-Hydroxybutanoyl-[acyl-carrier protein] <=> But-2-enoyl-[acyl-carrier protein]. (3R)-3-Hydroxybutanoyl-[acyl-carrier protein] <=> But-2-enoyl-[acyl-carrier protein] + H2O (R04428, EC 4.2.1.59). Catalysed by 3-hydroxyacyl-[acyl-carrier-protein] dehydratase: 102585835.
(4) But-2-enoyl-[acyl-carrier protein] <=> Butyryl-[acp]. Butyryl-[acp] + NAD+ <=> But-2-enoyl-[acyl-carrier protein] + NADH + H+ (R04429, EC 1.3.1.9). Catalysed by enoyl-[acyl-carrier protein] reductase I: 102606380, 102593496. Alternatively: Butyryl-[acp] + NADP+ <=> But-2-enoyl-[acyl-carrier protein] + NADPH + H+ (R04430, EC 1.3.1.10, 1.3.1.-). Catalysed by enoyl-[acyl-carrier protein] reductase I: 102606380, 102593496; mitochondrial enoyl-[acyl-carrier protein] reductase / trans-2-enoyl-CoA reductase: 102601699, 102605504, 102596064, 102599768.
(5) Butyryl-[acp] + Malonyl-[acyl-carrier protein] => 3-Oxohexanoyl-[acp]. Butyryl-[acp] + Malonyl-[acyl-carrier protein] <=> 3-Oxohexanoyl-[acp] + CO2 + Acyl-carrier protein (R04952, EC 2.3.1.179). Catalysed by 3-oxoacyl-[acyl-carrier-protein] synthase II: 102605843, 102602484, 102605602, 102585413, 102590505, 102591472, 102602451.
(6) 3-Oxohexanoyl-[acp] <=> (3R)-3-Hydroxyhexanoyl-[acyl-carrier protein]. (3R)-3-Hydroxyhexanoyl-[acyl-carrier protein] + NADP+ <=> 3-Oxohexanoyl-[acp] + NADPH + H+ (R04953, EC 1.1.1.100). Catalysed by 3-oxoacyl-[acyl-carrier protein] reductase: 102580300, 102578766, 102587664, 102591367, PPS6.
(7) (3R)-3-Hydroxyhexanoyl-[acyl-carrier protein] <=> trans-Hex-2-enoyl-[acp]. (3R)-3-Hydroxyhexanoyl-[acyl-carrier protein] <=> trans-Hex-2-enoyl-[acp] + H2O (R04954, EC 4.2.1.59). Catalysed by 3-hydroxyacyl-[acyl-carrier-protein] dehydratase: 102585835.
(8) trans-Hex-2-enoyl-[acp] <=> Hexanoyl-[acp]. Hexanoyl-[acp] + NAD+ <=> trans-Hex-2-enoyl-[acp] + NADH + H+ (R04955, EC 1.3.1.9). Catalysed by enoyl-[acyl-carrier protein] reductase I: 102606380, 102593496. Alternatively: Hexanoyl-[acp] + NADP+ <=> trans-Hex-2-enoyl-[acp] + NADPH + H+ (R04956, EC 1.3.1.10, 1.3.1.-). Catalysed by enoyl-[acyl-carrier protein] reductase I: 102606380, 102593496; mitochondrial enoyl-[acyl-carrier protein] reductase / trans-2-enoyl-CoA reductase: 102601699, 102605504, 102596064, 102599768.
(9) Hexanoyl-[acp] + Malonyl-[acyl-carrier protein] => 3-Oxooctanoyl-[acp]. Hexanoyl-[acp] + Malonyl-[acyl-carrier protein] <=> 3-Oxooctanoyl-[acp] + CO2 + Acyl-carrier protein (R04957, EC 2.3.1.179). Catalysed by 3-oxoacyl-[acyl-carrier-protein] synthase II: 102605843, 102602484, 102605602, 102585413, 102590505, 102591472, 102602451.
(10) 3-Oxooctanoyl-[acp] <=> (3R)-3-Hydroxyoctanoyl-[acyl-carrier protein]. (3R)-3-Hydroxyoctanoyl-[acyl-carrier protein] + NADP+ <=> 3-Oxooctanoyl-[acp] + NADPH + H+ (R04536, EC 1.1.1.100). Catalysed by 3-oxoacyl-[acyl-carrier protein] reductase: 102580300, 102578766, 102587664, 102591367, PPS6.
(11) (3R)-3-Hydroxyoctanoyl-[acyl-carrier protein] <=> trans-Oct-2-enoyl-[acp]. (3R)-3-Hydroxyoctanoyl-[acyl-carrier protein] <=> trans-Oct-2-enoyl-[acp] + H2O (R04537, EC 4.2.1.59). Catalysed by 3-hydroxyacyl-[acyl-carrier-protein] dehydratase: 102585835.
(12) trans-Oct-2-enoyl-[acp] <=> Octanoyl-[acp]. Octanoyl-[acp] + NAD+ <=> trans-Oct-2-enoyl-[acp] + NADH + H+ (R04958, EC 1.3.1.9). Catalysed by enoyl-[acyl-carrier protein] reductase I: 102606380, 102593496. Alternatively: Octanoyl-[acp] + NADP+ <=> trans-Oct-2-enoyl-[acp] + NADPH + H+ (R04959, EC 1.3.1.10, 1.3.1.-). Catalysed by enoyl-[acyl-carrier protein] reductase I: 102606380, 102593496; mitochondrial enoyl-[acyl-carrier protein] reductase / trans-2-enoyl-CoA reductase: 102601699, 102605504, 102596064, 102599768.
(13) Octanoyl-[acp] + Malonyl-[acyl-carrier protein] => 3-Oxodecanoyl-[acp]. Octanoyl-[acp] + Malonyl-[acyl-carrier protein] <=> 3-Oxodecanoyl-[acp] + CO2 + Acyl-carrier protein (R04960, EC 2.3.1.179). Catalysed by 3-oxoacyl-[acyl-carrier-protein] synthase II: 102605843, 102602484, 102605602, 102585413, 102590505, 102591472, 102602451.
(14) 3-Oxodecanoyl-[acp] <=> (3R)-3-Hydroxydecanoyl-[acyl-carrier protein]. (3R)-3-Hydroxydecanoyl-[acyl-carrier protein] + NADP+ <=> 3-Oxodecanoyl-[acp] + NADPH (R04534, EC 1.1.1.100). Catalysed by 3-oxoacyl-[acyl-carrier protein] reductase: 102580300, 102578766, 102587664, 102591367, PPS6.
(15) (3R)-3-Hydroxydecanoyl-[acyl-carrier protein] <=> trans-Dec-2-enoyl-[acp]. (3R)-3-Hydroxydecanoyl-[acyl-carrier protein] <=> trans-Dec-2-enoyl-[acp] + H2O (R04535, EC 4.2.1.59). Catalysed by 3-hydroxyacyl-[acyl-carrier-protein] dehydratase: 102585835.
(16) trans-Dec-2-enoyl-[acp] <=> Decanoyl-[acp]. Decanoyl-[acp] + NAD+ <=> trans-Dec-2-enoyl-[acp] + NADH + H+ (R04961, EC 1.3.1.9). Catalysed by enoyl-[acyl-carrier protein] reductase I: 102606380, 102593496. Alternatively: Decanoyl-[acp] + NADP+ <=> trans-Dec-2-enoyl-[acp] + NADPH + H+ (R04962, EC 1.3.1.10, 1.3.1.-). Catalysed by enoyl-[acyl-carrier protein] reductase I: 102606380, 102593496; mitochondrial enoyl-[acyl-carrier protein] reductase / trans-2-enoyl-CoA reductase: 102601699, 102605504, 102596064, 102599768.
(17) Decanoyl-[acp] + Malonyl-[acyl-carrier protein] => 3-Oxododecanoyl-[acp]. Decanoyl-[acp] + Malonyl-[acyl-carrier protein] <=> 3-Oxododecanoyl-[acp] + CO2 + Acyl-carrier protein (R04963, EC 2.3.1.179). Catalysed by 3-oxoacyl-[acyl-carrier-protein] synthase II: 102605843, 102602484, 102605602, 102585413, 102590505, 102591472, 102602451.
(18) 3-Oxododecanoyl-[acp] <=> (3R)-3-Hydroxydodecanoyl-[acyl-carrier protein]. (3R)-3-Hydroxydodecanoyl-[acyl-carrier protein] + NADP+ <=> 3-Oxododecanoyl-[acp] + NADPH + H+ (R04964, EC 1.1.1.100). Catalysed by 3-oxoacyl-[acyl-carrier protein] reductase: 102580300, 102578766, 102587664, 102591367, PPS6.
(19) (3R)-3-Hydroxydodecanoyl-[acyl-carrier protein] <=> trans-Dodec-2-enoyl-[acp]. (3R)-3-Hydroxydodecanoyl-[acyl-carrier protein] <=> trans-Dodec-2-enoyl-[acp] + H2O (R04965, EC 4.2.1.59). Catalysed by 3-hydroxyacyl-[acyl-carrier-protein] dehydratase: 102585835.
(20) trans-Dodec-2-enoyl-[acp] <=> Dodecanoyl-[acyl-carrier protein]. Dodecanoyl-[acyl-carrier protein] + NAD+ <=> trans-Dodec-2-enoyl-[acp] + NADH + H+ (R04724, EC 1.3.1.9). Catalysed by enoyl-[acyl-carrier protein] reductase I: 102606380, 102593496. Alternatively: Dodecanoyl-[acyl-carrier protein] + NADP+ <=> trans-Dodec-2-enoyl-[acp] + NADPH + H+ (R04725, EC 1.3.1.10, 1.3.1.-). Catalysed by enoyl-[acyl-carrier protein] reductase I: 102606380, 102593496; mitochondrial enoyl-[acyl-carrier protein] reductase / trans-2-enoyl-CoA reductase: 102601699, 102605504, 102596064, 102599768.
(21) Dodecanoyl-[acyl-carrier protein] + Malonyl-[acyl-carrier protein] => 3-Oxotetradecanoyl-[acp]. Dodecanoyl-[acyl-carrier protein] + Malonyl-[acyl-carrier protein] <=> 3-Oxotetradecanoyl-[acp] + CO2 + Acyl-carrier protein (R04726, EC 2.3.1.179). Catalysed by 3-oxoacyl-[acyl-carrier-protein] synthase II: 102605843, 102602484, 102605602, 102585413, 102590505, 102591472, 102602451.
(22) 3-Oxotetradecanoyl-[acp] <=> (3R)-3-Hydroxytetradecanoyl-[acyl-carrier protein]. (3R)-3-Hydroxytetradecanoyl-[acyl-carrier protein] + NADP+ <=> 3-Oxotetradecanoyl-[acp] + NADPH + H+ (R04566, EC 1.1.1.100). Catalysed by 3-oxoacyl-[acyl-carrier protein] reductase: 102580300, 102578766, 102587664, 102591367, PPS6.
(23) (3R)-3-Hydroxytetradecanoyl-[acyl-carrier protein] <=> trans-Tetradec-2-enoyl-[acp]. (3R)-3-Hydroxytetradecanoyl-[acyl-carrier protein] <=> trans-Tetradec-2-enoyl-[acp] + H2O (R04568, EC 4.2.1.59). Catalysed by 3-hydroxyacyl-[acyl-carrier-protein] dehydratase: 102585835.
(24) trans-Tetradec-2-enoyl-[acp] <=> Tetradecanoyl-[acp]. Tetradecanoyl-[acp] + NAD+ <=> trans-Tetradec-2-enoyl-[acp] + NADH + H+ (R04966, EC 1.3.1.9). Catalysed by enoyl-[acyl-carrier protein] reductase I: 102606380, 102593496. Alternatively: Tetradecanoyl-[acp] + NADP+ <=> trans-Tetradec-2-enoyl-[acp] + NADPH + H+ (R04967, EC 1.3.1.10, 1.3.1.-). Catalysed by enoyl-[acyl-carrier protein] reductase I: 102606380, 102593496; mitochondrial enoyl-[acyl-carrier protein] reductase / trans-2-enoyl-CoA reductase: 102601699, 102605504, 102596064, 102599768.
(25) Tetradecanoyl-[acp] + Malonyl-[acyl-carrier protein] => 3-Oxohexadecanoyl-[acp]. Tetradecanoyl-[acp] + Malonyl-[acyl-carrier protein] <=> 3-Oxohexadecanoyl-[acp] + CO2 + Acyl-carrier protein (R04968, EC 2.3.1.179). Catalysed by 3-oxoacyl-[acyl-carrier-protein] synthase II: 102605843, 102602484, 102605602, 102585413, 102590505, 102591472, 102602451.
(26) 3-Oxohexadecanoyl-[acp] <=> (3R)-3-Hydroxypalmitoyl-[acyl-carrier protein]. (3R)-3-Hydroxypalmitoyl-[acyl-carrier protein] + NADP+ <=> 3-Oxohexadecanoyl-[acp] + NADPH + H+ (R04543, EC 1.1.1.100). Catalysed by 3-oxoacyl-[acyl-carrier protein] reductase: 102580300, 102578766, 102587664, 102591367, PPS6.
(27) (3R)-3-Hydroxypalmitoyl-[acyl-carrier protein] <=> trans-Hexadec-2-enoyl-[acp]. (3R)-3-Hydroxypalmitoyl-[acyl-carrier protein] <=> trans-Hexadec-2-enoyl-[acp] + H2O (R04544, EC 4.2.1.59). Catalysed by 3-hydroxyacyl-[acyl-carrier-protein] dehydratase: 102585835.
(28) trans-Hexadec-2-enoyl-[acp] <=> Hexadecanoyl-[acp]. Hexadecanoyl-[acp] + NAD+ <=> trans-Hexadec-2-enoyl-[acp] + NADH + H+ (R04969, EC 1.3.1.9). Catalysed by enoyl-[acyl-carrier protein] reductase I: 102606380, 102593496. Alternatively: Hexadecanoyl-[acp] + NADP+ <=> trans-Hexadec-2-enoyl-[acp] + NADPH + H+ (R04970, EC 1.3.1.10, 1.3.1.-). Catalysed by enoyl-[acyl-carrier protein] reductase I: 102606380, 102593496; mitochondrial enoyl-[acyl-carrier protein] reductase / trans-2-enoyl-CoA reductase: 102601699, 102605504, 102596064, 102599768.

Fatty acid biosynthesis, initiation (module M00082, complete in this genome):
(1) Acetyl-CoA <=> Malonyl-CoA. ATP + Acetyl-CoA + HCO3- <=> ADP + Orthophosphate + Malonyl-CoA (R00742, EC 6.4.1.2). Catalysed by acetyl-CoA carboxylase, biotin carboxylase subunit: 102580744; acetyl-CoA carboxylase carboxyl transferase subunit alpha: 102583167, 102584328; acetyl-CoA carboxylase carboxyl transferase subunit beta: accD (4099986); acetyl-CoA carboxylase biotin carboxyl carrier protein: 102579411, 102579008; acetyl-CoA carboxylase / biotin carboxylase 1: 102586340.
(2) Malonyl-CoA => Malonyl-[acyl-carrier protein]. Malonyl-CoA + Acyl-carrier protein <=> CoA + Malonyl-[acyl-carrier protein] (R01626, EC 2.3.1.39). Catalysed by [acyl-carrier-protein] S-malonyltransferase: 102601265.
(3) From the substrate of step 1: Acetyl-CoA => Acetyl-[acyl-carrier protein]. Reaction R01624. No gene is listed for this step.
(4) Acetyl-[acyl-carrier protein] + Malonyl-[acyl-carrier protein] => Acetoacetyl-[acp]. Reaction R04355 (102605843, 102602484, 102605602, 102585413, 102590505, 102591472, 102602451), as in step 1 of module M00083.
- Alternative to steps 3-4: Acetyl-CoA + Malonyl-[acyl-carrier protein] => Acetoacetyl-[acp]. Acetyl-CoA + Malonyl-[acyl-carrier protein] <=> Acetoacetyl-[acp] + CoA + CO2 (R10707, EC 2.3.1.180). Catalysed by 3-oxoacyl-[acyl-carrier-protein] synthase III: 102585749, 102597411.

Further reactions:
- Hexadecanoic acid => Palmitoyl-CoA. ATP + Hexadecanoic acid + CoA <=> AMP + Palmitoyl-CoA + Diphosphate (R01280, EC 6.2.1.3). Catalysed by long-chain-fatty-acid---CoA ligase: 102586347, 102586909, 102603429, 102588862, 102596335, 102594464, 102594336, 102589531, 102578151, 102585952, 102590588, 102599103.
- Acyl-[acyl-carrier protein] + Malonyl-[acyl-carrier protein] => 3-Oxoacyl-[acyl-carrier protein]. Acyl-[acyl-carrier protein] + Malonyl-[acyl-carrier protein] <=> 3-Oxoacyl-[acyl-carrier protein] + CO2 + Acyl-carrier protein (R02768, EC 2.3.1.179). Catalysed by 3-oxoacyl-[acyl-carrier-protein] synthase II: 102605843, 102602484, 102605602, 102585413, 102590505, 102591472, 102602451.
- 3-Oxoacyl-[acyl-carrier protein] <=> (3R)-3-Hydroxyacyl-[acyl-carrier protein]. (3R)-3-Hydroxyacyl-[acyl-carrier protein] + NADP+ <=> 3-Oxoacyl-[acyl-carrier protein] + NADPH + H+ (R02767, EC 1.1.1.100). Catalysed by 3-oxoacyl-[acyl-carrier protein] reductase: 102580300, 102578766, 102587664, 102591367, PPS6.
- (3R)-3-Hydroxyacyl-[acyl-carrier protein] <=> trans-2,3-Dehydroacyl-[acyl-carrier protein]. (3R)-3-Hydroxyacyl-[acyl-carrier protein] <=> trans-2,3-Dehydroacyl-[acyl-carrier protein] + H2O (R10208, EC 4.2.1.59). Catalysed by 3-hydroxyacyl-[acyl-carrier-protein] dehydratase: 102585835.
- trans-2,3-Dehydroacyl-[acyl-carrier protein] <=> Acyl-[acyl-carrier protein]. Acyl-[acyl-carrier protein] + NAD+ <=> trans-2,3-Dehydroacyl-[acyl-carrier protein] + NADH + H+ (R01403, EC 1.3.1.9). Catalysed by enoyl-[acyl-carrier protein] reductase I: 102606380, 102593496.
- trans-2,3-Dehydroacyl-[acyl-carrier protein] <=> Acyl-[acyl-carrier protein]. Acyl-[acyl-carrier protein] + NADP+ <=> trans-2,3-Dehydroacyl-[acyl-carrier protein] + NADPH + H+ (R01404, EC 1.3.1.10, 1.3.1.-). Catalysed by enoyl-[acyl-carrier protein] reductase I: 102606380, 102593496; mitochondrial enoyl-[acyl-carrier protein] reductase / trans-2-enoyl-CoA reductase: 102601699, 102605504, 102596064, 102599768.
- Hexadecanoyl-[acp] + Malonyl-[acyl-carrier protein] => 3-Oxostearoyl-[acp]. Hexadecanoyl-[acp] + Malonyl-[acyl-carrier protein] <=> 3-Oxostearoyl-[acp] + Acyl-carrier protein + CO2 (R07762, EC 2.3.1.179). Catalysed by 3-oxoacyl-[acyl-carrier-protein] synthase II: 102605843, 102602484, 102605602, 102585413, 102590505, 102591472, 102602451.
- 3-Oxostearoyl-[acp] <=> (3R)-3-Hydroxyoctadecanoyl-[acyl-carrier protein]. 3-Oxostearoyl-[acp] + NADPH + H+ <=> (3R)-3-Hydroxyoctadecanoyl-[acyl-carrier protein] + NADP+ (R07763, EC 1.1.1.100). Catalysed by 3-oxoacyl-[acyl-carrier protein] reductase: 102580300, 102578766, 102587664, 102591367, PPS6.
- (3R)-3-Hydroxyoctadecanoyl-[acyl-carrier protein] <=> (2E)-Octadecenoyl-[acp]. (3R)-3-Hydroxyoctadecanoyl-[acyl-carrier protein] <=> (2E)-Octadecenoyl-[acp] + H2O (R07764, EC 2.3.1.-, 4.2.1.-). Catalysed by 3-hydroxyacyl-[acyl-carrier-protein] dehydratase: 102585835.
- (2E)-Octadecenoyl-[acp] <=> Octadecanoyl-[acyl-carrier protein]. (2E)-Octadecenoyl-[acp] + NADH + H+ <=> Octadecanoyl-[acyl-carrier protein] + NAD+ (R07765, EC 1.3.1.9). Catalysed by enoyl-[acyl-carrier protein] reductase I: 102606380, 102593496.
- Octadecanoyl-[acyl-carrier protein] => Oleoyl-[acyl-carrier protein]. Octadecanoyl-[acyl-carrier protein] + 2 Reduced ferredoxin + Oxygen + 2 H+ <=> Oleoyl-[acyl-carrier protein] + 2 Oxidized ferredoxin + 2 H2O (R03370, EC 1.14.19.2). Catalysed by acyl-[acyl-carrier protein] desaturase: 102594141, 102599603, SAD (102601511), 102592490, 102592828, 102593930, 102577562, 102606281, 102603254, 102594474.
- Oleoyl-[acyl-carrier protein] => (9Z)-Octadecenoic acid. Oleoyl-[acyl-carrier protein] + H2O <=> Acyl-carrier protein + (9Z)-Octadecenoic acid (R02814, EC 3.1.2.14). Catalysed by fatty acyl-ACP thioesterase A: 102597107.
- Octadecanoyl-[acyl-carrier protein] => Octadecanoic acid. Octadecanoyl-[acyl-carrier protein] + H2O <=> Acyl-carrier protein + Octadecanoic acid (R08163, EC 3.1.2.14). Catalysed by fatty acyl-ACP thioesterase A: 102597107.
- Octanoyl-[acp] => Octanoic acid. Octanoyl-[acp] + H2O <=> Acyl-carrier protein + Octanoic acid (R08157, EC 3.1.2.21). Catalysed by fatty acyl-ACP thioesterase B: 102584501, 102595208.
- Decanoyl-[acp] => Decanoic acid. Decanoyl-[acp] + H2O <=> Acyl-carrier protein + Decanoic acid (R08158, EC 3.1.2.21). Catalysed by fatty acyl-ACP thioesterase B: 102584501, 102595208.
- Dodecanoyl-[acyl-carrier protein] => Dodecanoic acid. Dodecanoyl-[acyl-carrier protein] + H2O <=> Acyl-carrier protein + Dodecanoic acid (R04014, EC 3.1.2.14, 3.1.2.21). Catalysed by fatty acyl-ACP thioesterase B: 102584501, 102595208.
- Tetradecanoyl-[acp] => Tetradecanoic acid. Tetradecanoyl-[acp] + H2O <=> Acyl-carrier protein + Tetradecanoic acid (R08159, EC 3.1.2.14). Catalysed by fatty acyl-ACP thioesterase B: 102584501, 102595208.
- Hexadecanoyl-[acp] => Hexadecanoic acid. Hexadecanoyl-[acp] + H2O <=> Acyl-carrier protein + Hexadecanoic acid (R01706, EC 3.1.2.14). Catalysed by fatty acyl-ACP thioesterase B: 102584501, 102595208.
- Hexadecanoyl-[acp] => Hexadecenoyl-[acyl-carrier protein]. Hexadecanoyl-[acp] + 2 Reduced ferredoxin + Oxygen + 2 H+ <=> Hexadecenoyl-[acyl-carrier protein] + 2 Oxidized ferredoxin + 2 H2O (R08161, EC 1.14.19.2). Catalysed by acyl-[acyl-carrier protein] desaturase: 102594141, 102599603, SAD, 102592490, 102592828, 102593930, 102577562, 102606281, 102603254, 102594474.
- Hexadecenoyl-[acyl-carrier protein] => (9Z)-Hexadecenoic acid. Hexadecenoyl-[acyl-carrier protein] + H2O <=> Acyl-carrier protein + (9Z)-Hexadecenoic acid (R08162, EC 3.1.2.14). Catalysed by fatty acyl-ACP thioesterase A: 102597107.
- Long-chain fatty acid => Long-chain acyl-CoA. ATP + Long-chain fatty acid + CoA <=> AMP + Diphosphate + Long-chain acyl-CoA (R00390, EC 6.2.1.3). Catalysed by long-chain-fatty-acid---CoA ligase: 102586347, 102586909, 102603429, 102588862, 102596335, 102594464, 102594336, 102589531, 102578151, 102585952, 102590588, 102599103.
- Malonate => Malonyl-CoA. ATP + Malonate + CoA <=> AMP + Diphosphate + Malonyl-CoA (R12300, EC 6.2.1.76, 6.2.1.-). Catalysed by malonyl-CoA/methylmalonyl-CoA synthetase: 102592845.
- Long-chain acyl-[acyl-carrier protein] => Long-chain fatty acid. Long-chain acyl-[acyl-carrier protein] + H2O <=> Acyl-carrier protein + Long-chain fatty acid (R12329, EC 3.1.2.14, 3.1.2.21). Catalysed by fatty acyl-ACP thioesterase B: 102584501, 102595208; fatty acyl-ACP thioesterase A: 102597107.

Other genes on the map:
- 102580953: acyl carrier protein 2, mitochondrial-like [K03955]
- 102587604: acyl carrier protein 2, mitochondrial-like [K03955]
- 102598187: acyl carrier protein 3, mitochondrial [K03955]
- 102585513: acyl carrier protein 1, mitochondrial [K03955]
- 102580333: acyl carrier protein 2, mitochondrial-like [K03955]

Modules complete in this genome:
- beta-Oxidation, acyl-CoA synthesis (M00086)
- Fatty acid biosynthesis, initiation (M00082)
- Fatty acid biosynthesis, elongation (M00083)
